Organism: Lotus japonicus
Source: MapMan bin assignment (PLAZA 5.0)

Genes assigned to this bin (1):
- Lj6g0018011

MapMan bin: Protein translocation > endoplasmic reticulum > co-translational insertion system > accessory component Sec63
Identifier: 23.3.1.5
Parent bin: Protein translocation > endoplasmic reticulum > co-translational insertion system
